Organism: Halohasta litchfieldiae tADL, genome GCF_002788215.1 (Euryarchaeota); 7 of 14 orthologous groups of one pathway present.

- GlnS, Glutamyl-tRNA synthetase (COG0008; EC 6.1.1.17): HALTADL_RS13430 (WP_089672628.1, 573 aa)
- HemA, Glutamyl-tRNA reductase (COG0373; EC 1.2.1.70): HALTADL_RS16275 (WP_089673299.1, 460 aa)
- HemL, Glutamate-1-semialdehyde aminotransferase (COG0001; EC 5.4.3.8): HALTADL_RS08880 (WP_089670646.1, 445 aa)
- HemB, Delta-aminolevulinic acid dehydratase (porphobilinogen synthase) (COG0113; EC 4.2.1.24): HALTADL_RS03565 (WP_089672841.1, 328 aa)
- HemC, Porphobilinogen deaminase (COG0181; EC 2.5.1.61): HALTADL_RS08870 (WP_089670648.1, 381 aa)
- HemD, Uroporphyrinogen-III synthase (COG1587; EC 4.2.1.75): HALTADL_RS08860 (WP_089670650.1, 248 aa)
- CysG2, Siroheme synthase (precorrin-2 oxidase/ferrochelatase domain) (COG1648; EC 1.3.1.76): HALTADL_RS16270 (WP_089673298.1, 224 aa)
Not found in this genome: HemE (COG0407), HemF (COG0408), HemN (COG0635), FldA (COG0716), HemY (COG1232), HemJ (COG1981), HemH (COG0276)

Pathway or system: Heme biosynthesis.
